A KEGG organism pathway
Organism: Rathayibacter festucae (Prokaryotes > Bacteria > Actinomycetota > Rathayibacter)
Derived from the reference map by orthology, which does not show that the pathway is active here.

[Reactions]
- Malonyl-[acp] methyl ester => 3-Ketoglutaryl-[acp] methyl ester. Malonyl-[acp] methyl ester + Malonyl-[acyl-carrier protein] <=> 3-Ketoglutaryl-[acp] methyl ester + CO2 + Acyl-carrier protein (R10115, EC 2.3.1.179). Catalysed by 3-oxoacyl-[acyl-carrier-protein] synthase II: C1I64_04240.
- 3-Ketoglutaryl-[acp] methyl ester => 3-Hydroxyglutaryl-[acp] methyl ester. 3-Ketoglutaryl-[acp] methyl ester + NADPH + H+ <=> 3-Hydroxyglutaryl-[acp] methyl ester + NADP+ (R10116, EC 1.1.1.100). Catalysed by 3-oxoacyl-[acyl-carrier protein] reductase: C1I64_06550, C1I64_07365, C1I64_19005, C1I64_16020.
- Glutaryl-[acp] methyl ester => 3-Ketopimeloyl-[acp] methyl ester. Glutaryl-[acp] methyl ester + Malonyl-[acyl-carrier protein] <=> 3-Ketopimeloyl-[acp] methyl ester + CO2 + Acyl-carrier protein (R10119, EC 2.3.1.179). Catalysed by 3-oxoacyl-[acyl-carrier-protein] synthase II: C1I64_04240.
- 3-Ketopimeloyl-[acp] methyl ester => 3-Hydroxypimeloyl-[acp] methyl ester. 3-Ketopimeloyl-[acp] methyl ester + NADPH + H+ <=> 3-Hydroxypimeloyl-[acp] methyl ester + NADP+ (R10120, EC 1.1.1.100). Catalysed by 3-oxoacyl-[acyl-carrier protein] reductase: C1I64_06550, C1I64_07365, C1I64_19005, C1I64_16020.
- Biotin => Biotinyl-5'-AMP. ATP + Biotin <=> Diphosphate + Biotinyl-5'-AMP (R01074, EC 6.3.4.15). Catalysed by BirA family transcriptional regulator, biotin operon repressor / biotin---[acetyl-CoA-carboxylase] ligase: C1I64_02315.
- Biotinyl-5'-AMP => Holo-[carboxylase]. Biotinyl-5'-AMP + Apo-[carboxylase] <=> AMP + Holo-[carboxylase] (R05145, EC 6.3.4.15). Catalysed by BirA family transcriptional regulator, biotin operon repressor / biotin---[acetyl-CoA-carboxylase] ligase: C1I64_02315.

Name of this pathway: Biotin metabolism - Rathayibacter festucae
KEGG pathway rfs00780
Class: Metabolism > Metabolism of cofactors and vitamins
